Organism: Meloidogyne hapla. Proteins placed by automatic annotation (unreviewed entries).

Member: prostaglandin-E synthase (EC 5.3.99.3). Genes: A0A1I8BHD7
  prostaglandin H2 = prostaglandin E2 [RHEA:12893]
  prostaglandin H2 = (12S)-hydroxy-(5Z,8E,10E)-heptadecatrienoate + malonaldehyde [RHEA:48644]

Pathway: prostaglandin biosynthesis (lipid metabolism) in Meloidogyne hapla.
